# External stimuli response > carbon dioxide

Organism: Brassica rapa
Source: MapMan bin assignment (PLAZA 5.0)

External stimuli response > carbon dioxide > sensing and signalling (8):
BraA01t00431Z, BraA01t01354Z, BraA03t11974Z, BraA03t14445Z, BraA03t15314Z, BraA05t23205Z, BraA09t36954Z, BraA09t37267Z

Identifier: 26.2
Parent bin: External stimuli response
Child terms with annotated genes: External stimuli response > carbon dioxide > sensing and signalling (8)
